Organism: Staphylococcus argenteus. Proteins placed by automatic annotation (unreviewed entries).

Sub-pathway: D-glyceraldehyde 3-phosphate and glycerone phosphate from D-glucose
Step 2 of 4: glucose-6-phosphate isomerase (EC 5.3.1.9). Genes: pgi (BN1326_60079, A0A7U7PXS9)
  alpha-D-glucose 6-phosphate = beta-D-fructose 6-phosphate [RHEA:11816]
Step 3 of 4: 6-phosphofructokinase (EC 2.7.1.11). Genes: pfkA (BN1326_80230, A0A7U7PYI9)
  beta-D-fructose 6-phosphate + ATP = beta-D-fructose 1,6-bisphosphate + ADP + H(+) [RHEA:16109]
Step 4 of 4: fructose-bisphosphate aldolase (EC 4.1.2.13). Genes: fda (BN1326_150110, A0A7U7JRJ7), fbaA (BN1326_110064, A0A7U7PWG3)
  beta-D-fructose 1,6-bisphosphate = D-glyceraldehyde 3-phosphate + dihydroxyacetone phosphate [RHEA:14729]

Sub-pathway: D-glyceraldehyde 3-phosphate from glycerone phosphate
Step 1 of 1: triose-phosphate isomerase (EC 5.3.1.1). Genes: tpiA (BN1326_50283, A0A7U7PXU9)
  D-glyceraldehyde 3-phosphate = dihydroxyacetone phosphate [RHEA:18585]

Sub-pathway: pyruvate from D-glyceraldehyde 3-phosphate
Step 2 of 5: phosphoglycerate kinase (EC 2.7.2.3). Genes: pgk (BN1326_50282, A0A7U7PXM8)
  (2R)-3-phosphoglycerate + ATP = (2R)-3-phospho-glyceroyl phosphate + ADP [RHEA:14801]
Step 3 of 5: phosphoglycerate mutase (2,3-diphosphoglycerate-dependent) (EC 5.4.2.11); phosphoglycerate mutase (2,3-diphosphoglycerate-independent) (EC 5.4.2.12). Genes: gpmA (BN1326_140218, A0A7U7JR64), pgm (BN1326_50284, A0A7U7PXQ8)
  (2R)-2-phosphoglycerate = (2R)-3-phosphoglycerate [RHEA:15901]
Step 4 of 5: phosphopyruvate hydratase (EC 4.2.1.11). Genes: eno (BN1326_50285, A0A7U7PXZ0)
  (2R)-2-phosphoglycerate = phosphoenolpyruvate + H2O [RHEA:10164]
Step 5 of 5: pyruvate kinase (EC 2.7.1.40). Genes: pyk (BN1326_80229, A0A7U7JV47)
  pyruvate + ATP = phosphoenolpyruvate + ADP + H(+) [RHEA:18157]

Pathway: glycolysis (carbohydrate degradation) in Staphylococcus argenteus.
